Peptidoglycan biosynthesis in Paucibacter sp. KCTC 42545
Subsystem of KBase model GCF_001477625.1, a genome-scale metabolic model of Paucibacter sp. KCTC 42545. It holds 7 reactions and 4 genes.
The model file names no subsystems; reactions are grouped by the subsystem or pathway that their identifiers have in BiGG, VMH, KEGG or MetaCyc, so a group may be only a fragment of its pathway.

- H2O + Bactoprenyl diphosphate → Phosphate + 2 H+ + Undecaprenylphosphate in the cytosol. Undecaprenyl-diphosphate phosphohydrolase (EC 3.6.1.27), encoded by AT984_RS06515.
- Undecaprenylphosphate + UDPMurAc(oyl-L-Ala-D-gamma-Glu-L-Lys-D-Ala-D-Ala) ⇌ UMP + MurAc(oyl-L-Ala-D-gamma-Glu-L-Lys-D-Ala-D-Ala)-diphospho- undecaprenol in the cytosol. UDPMurAc(oyl-L-Ala-D-gamma-Glu-L-Lys-D-Ala-D-Ala):undecaprenyl-phosphate phospho-N-acetylmuramoyl-pentapeptide-transferase (EC 2.7.8.13), encoded by AT984_RS14195.
- Undecaprenylphosphate + UDP-N-acetylmuramoyl-L-alanyl-D-glutamyl-6-carboxy-L-lysyl-D-alanyl- D-alanine ⇌ UMP + Undecaprenyl-diphospho-N-acetylmuramoyl-L-alanyl-D-glutamyl-meso-2-6-diaminopimeloyl-D-alanyl-D-alanine in the cytosol. UDP-N-acetylmuramoyl-L-alanyl-gamma-D-glutamyl-meso-2,6-diaminopimeloyl-D-alanyl-D-alanine:undecaprenyl-phosphate phospho-N-acetylmuramoyl-pentapeptide-transferase (EC 2.7.8.13), encoded by AT984_RS14195.
- UDP-N-acetylglucosamine + Undecaprenyl-diphospho-N-acetylmuramoyl-L-alanyl-D-glutamyl-meso-2-6-diaminopimeloyl-D-alanyl-D-alanine ⇌ UDP + Undecaprenyl-diphospho-N-acetylmuramoyl--N-acetylglucosamine-L-ala-D-glu-meso-2-6-diaminopimeloyl-D-ala-D-ala in the cytosol. UDP-N-acetyl-D-glucosamine:undecaprenyl-diphospho-N-acetylmuramoyl-L-alanyl-gamma-D-glutamyl-meso-2,6-diaminopimeloyl-D-alanyl-D-alanine 4-beta-N-acetylglucosaminlytransferase (EC 2.4.1.227), encoded by AT984_RS14180.
- ATP + NH3 + Undecaprenyl-diphospho-N-acetylmuramoyl--N-acetylglucosamine-L-ala-D-glu-meso-2-6-diaminopimeloyl-D-ala-D-ala → ADP + Phosphate + H+ + Undecaprenyl-diphospho-N-acetylmuramoyl-(N-acetylglucosamine)-L-alanyl-D-glutaminyl-meso-2,6-diaminopimeloyl-D-alanyl-D-alanine in the cytosol. Undecaprenyl-diphospho-N-acetylmuramoyl-(N-acetylglucosamine)- (EC 6.3.1.2), encoded by AT984_RS03090.
- UDP-N-acetylglucosamine + MurAc(oyl-L-Ala-D-gamma-Glu-L-Lys-D-Ala-D-Ala)-diphospho- undecaprenol ⇌ UDP + Undecaprenyl-diphospho-N-acetylmuramoyl-(N-acetylglucosamine)-L-alanyl-gamma-D-glutamyl-L-lysyl-D-alanyl-D-alanine in the cytosol. UDP-N-acetyl-D-glucosamine:N-acetyl-alpha-D-muramyl(oyl-L-Ala-gamma-D-Glu-L-Lys-D-Ala-D-Ala)-diphosphoundecaprenol 4-beta-N-acetylglucosaminlytransferase (EC 2.4.1.227), encoded by AT984_RS14180.
- ATP + NH3 + Undecaprenyl-diphospho-N-acetylmuramoyl-(N-acetylglucosamine)-L-alanyl-gamma-D-glutamyl-L-lysyl-D-alanyl-D-alanine → ADP + Phosphate + H+ + Undecaprenyl-diphospho-N-acetylmuramoyl-(N-acetylglucosamine)-L-alanyl-D-isoglutaminyl-L-lysyl-D-alanyl-D-alanine in the cytosol. Undecaprenyl-diphospho-N-acetylmuramoyl-(N-acetylglucosamine)-L-alanyl-gamma-D-glutamyl-L-lysyl-D-alanyl-D-alanine:ammonia ligase (ADP-forming) (EC 6.3.5.-), encoded by AT984_RS03090.

Genes: AT984_RS14180, AT984_RS14195, AT984_RS03090, AT984_RS06515